Glycolysis in Yeosuana aromativorans

Class: Carbohydrate degradation. Proteins placed by automatic annotation (unreviewed entries).

Sub-pathway: D-glyceraldehyde 3-phosphate and glycerone phosphate from D-glucose
Step 2 of 4: glucose-6-phosphate isomerase (EC 5.3.1.9). Genes: pgi (GCM10007962_17350, A0A8J3BII0)
  alpha-D-glucose 6-phosphate = beta-D-fructose 6-phosphate [RHEA:11816]
Step 3 of 4: 6-phosphofructokinase (EC 2.7.1.11). Genes: pfkA (GCM10007962_22950, A0A8J3BQ71)
  beta-D-fructose 6-phosphate + ATP = beta-D-fructose 1,6-bisphosphate + ADP + H(+) [RHEA:16109]
Step 4 of 4: fructose-bisphosphate aldolase (EC 4.1.2.13). Genes: fbaA (GCM10007962_21870, A0A8J3BPU0)
  beta-D-fructose 1,6-bisphosphate = D-glyceraldehyde 3-phosphate + dihydroxyacetone phosphate [RHEA:14729]

Sub-pathway: D-glyceraldehyde 3-phosphate from glycerone phosphate
Step 1 of 1: triose-phosphate isomerase (EC 5.3.1.1). Genes: tpiA (GCM10007962_11820, A0A8J3BLD6)
  D-glyceraldehyde 3-phosphate = dihydroxyacetone phosphate [RHEA:18585]

Sub-pathway: pyruvate from D-glyceraldehyde 3-phosphate
Step 2 of 5: phosphoglycerate kinase (EC 2.7.2.3). Genes: pgk (GCM10007962_26110, A0A8J3BR64)
  (2R)-3-phosphoglycerate + ATP = (2R)-3-phospho-glyceroyl phosphate + ADP [RHEA:14801]
Step 3 of 5: phosphoglycerate mutase (2,3-diphosphoglycerate-dependent) (EC 5.4.2.11); phosphoglycerate mutase (2,3-diphosphoglycerate-independent) (EC 5.4.2.12). Genes: gpmI (GCM10007962_21440, A0A8J3BNA9)
  (2R)-2-phosphoglycerate = (2R)-3-phosphoglycerate [RHEA:15901]
Step 4 of 5: phosphopyruvate hydratase (EC 4.2.1.11). Genes: eno (GCM10007962_20330, A0A8J3BQE9)
  (2R)-2-phosphoglycerate = phosphoenolpyruvate + H2O [RHEA:10164]
Step 5 of 5: pyruvate kinase (EC 2.7.1.40). Genes: pykA (GCM10007962_05730, A0A8J3FFU4)
  pyruvate + ATP = phosphoenolpyruvate + ADP + H(+) [RHEA:18157]
